CTP biosynthesis via de novo pathway in Shouchella lonarensis

Class: Pyrimidine metabolism. Proteins placed by automatic annotation (unreviewed entries).

Sub-pathway: UDP from UMP (UMPK route)
Step 1 of 1: UMP kinase (EC 2.7.4.22). Genes: pyrH (SAMN05421737_10328, A0A1G6H7L5)
  UMP + ATP = UDP + ADP [RHEA:24400]

Sub-pathway: CTP from UDP
Step 2 of 2: CTP synthase (glutamine hydrolyzing) (EC 6.3.4.2). Genes: pyrG (SAMN05421737_10291, A0A1G6GWH4)
  UTP + L-glutamine + ATP + H2O = CTP + L-glutamate + ADP + phosphate + 2 H(+) [RHEA:26426]
  UTP + NH4(+) + ATP = CTP + ADP + phosphate + 2 H(+) [RHEA:16597]
  L-glutamine + H2O = L-glutamate + NH4(+) [RHEA:15889]
